Coenzyme metabolism > FMN/FAD biosynthesis > FAD pyrophosphatase
Marchantia polymorpha, MapMan bin assignment (MapMan store resource 538)

Identifier: 7.10.12
Parent bin: Coenzyme metabolism > FMN/FAD biosynthesis

Genes assigned to this bin (1):
- mapoly0013s0082
